Organism: Pseudomonas vancouverensis. Proteins placed by automatic annotation (unreviewed entries).

Sub-pathway: L-glutamate from L-proline
Step 2 of 2: L-glutamate gamma-semialdehyde dehydrogenase (EC 1.2.1.88); proline dehydrogenase (EC 1.5.5.2). Genes: EIY72_23630 (A0A1H2PB90)
  L-glutamate 5-semialdehyde + NAD(+) + H2O = L-glutamate + NADH + 2 H(+) [RHEA:30235]
  L-proline + a quinone = (S)-1-pyrroline-5-carboxylate + a quinol + H(+) [RHEA:23784]

Pathway: L-proline degradation into L-glutamate (amino-acid degradation) in Pseudomonas vancouverensis.
